Pathway: D-Amino acid metabolism - Halobacillus shinanisalinarum
KEGG pathway hshi00470
Organism: Halobacillus shinanisalinarum (Prokaryotes > Bacteria > Bacilli > Halobacillus)
Derived from the reference map by orthology, which does not show that the pathway is active here.
Class: Metabolism > Metabolism of other amino acids

## Reactions
D-Ornithine <=> 5-Amino-2-oxopentanoic acid. D-Ornithine + 2-Oxo acid <=> 5-Amino-2-oxopentanoic acid + D-Amino acid (R02459, EC 2.6.1.21). Catalysed by D-alanine transaminase: dat (MUO14_20030).
D-Arginine <=> 5-Guanidino-2-oxopentanoate. D-Arginine + 2-Oxo acid <=> 5-Guanidino-2-oxopentanoate + D-Amino acid (R02924, EC 2.6.1.21). Catalysed by D-alanine transaminase: dat.
L-Alanine <=> D-Alanine (R00401, EC 5.1.1.1). Catalysed by alanine racemase: alr (MUO14_14775).
D-Alanine <=> Pyruvate. D-Alanine + 2-Oxoglutarate <=> Pyruvate + D-Glutamate (R01148, EC 2.6.1.21). Catalysed by D-alanine transaminase: dat.
D-Alanine => D-Alanyl-D-alanine. ATP + 2 D-Alanine <=> ADP + Orthophosphate + D-Alanyl-D-alanine (R01150, EC 6.3.2.4). Catalysed by D-alanine-D-alanine ligase: MUO14_00920.
D-Alanine <=> Pyruvate. D-Amino acid + Pyruvate <=> 2-Oxo acid + D-Alanine (R01344, EC 2.6.1.21). Catalysed by D-alanine transaminase: dat.
D-Glutamine => D-Glutamate. D-Glutamine + H2O <=> D-Glutamate + Ammonia (R01579, EC 3.5.1.2). Catalysed by glutaminase: glsA (MUO14_13885), glsA (MUO14_22045); phosphoribosylformylglycinamidine synthase subunit PurQ / glutaminase: purQ (MUO14_16090).
D-Glutamate => UDP-N-acetylmuramoyl-L-alanyl-D-glutamate. ATP + UDP-N-acetylmuramoyl-L-alanine + D-Glutamate <=> ADP + Orthophosphate + UDP-N-acetylmuramoyl-L-alanyl-D-glutamate (R02783, EC 6.3.2.9). Catalysed by UDP-N-acetylmuramoylalanine--D-glutamate ligase: murD (MUO14_22255).
N-Acetyl-D-glutamate <=> N-Acetyl-L-glutamate (R13097, EC 5.1.1.25). Catalysed by L-Ala-D/L-Glu epimerase / N-acetyl-D-glutamate racemase: MUO14_11335.
D-Serine <=> Pyruvate. D-Serine <=> Pyruvate + Ammonia (R00221, EC 4.3.1.18). Catalysed by D-serine dehydratase: MUO14_06230.
D-Phenylalanine <=> Phenylpyruvate. D-Phenylalanine + 2-Oxoglutarate <=> Phenylpyruvate + D-Glutamate (R01582, EC 2.6.1.21). Catalysed by D-alanine transaminase: dat.
L-Proline <=> D-Proline (R01255, EC 5.1.1.4). Catalysed by proline racemase: MUO14_07550.
LL-2,6-Diaminoheptanedioate <=> meso-2,6-Diaminoheptanedioate (R02735, EC 5.1.1.7). Catalysed by diaminopimelate epimerase: dapF (MUO14_21445).
meso-2,6-Diaminoheptanedioate => L-Lysine. meso-2,6-Diaminoheptanedioate <=> L-Lysine + CO2 (R00451, EC 4.1.1.20). Catalysed by diaminopimelate decarboxylase: lysA (MUO14_01105).
D-Lysine => 6-Amino-2-oxohexanoate. D-Lysine + 2-Oxo acid <=> 6-Amino-2-oxohexanoate + D-Amino acid (R02851, EC 2.6.1.21). Catalysed by D-alanine transaminase: dat.
